Organism: Pontibacter korlensis. Proteins placed by automatic annotation (unreviewed entries).

Sub-pathway: L-homocysteine from O-succinyl-L-homoserine
Step 1 of 1. Genes: metZ (PKOR_12910, A0A0E3UX13)
  O-succinyl-L-homoserine + hydrogen sulfide = L-homocysteine + succinate [RHEA:27826]

Sub-pathway: L-homoserine from L-aspartate
Step 1 of 3: aspartate kinase (EC 2.7.2.4). Genes: PKOR_12740 (A0A0E3ZG68), PKOR_10265 (A0A0E3ZJH0)
  L-aspartate + ATP = 4-phospho-L-aspartate + ADP [RHEA:23776]
Step 1 of 3: aspartate kinase (EC 2.7.2.4); homoserine dehydrogenase (EC 1.1.1.3). Genes: PKOR_01690 (A0A0E3UVR3)
  L-aspartate + ATP = 4-phospho-L-aspartate + ADP [RHEA:23776]
  L-homoserine + NAD(+) = L-aspartate 4-semialdehyde + NADH + H(+) [RHEA:15757]
  L-homoserine + NADP(+) = L-aspartate 4-semialdehyde + NADPH + H(+) [RHEA:15761]
Step 2 of 3: aspartate-semialdehyde dehydrogenase (EC 1.2.1.11). Genes: asd (PKOR_07965, A0A0E3ZEM2)
  L-aspartate 4-semialdehyde + phosphate + NADP(+) = 4-phospho-L-aspartate + NADPH + H(+) [RHEA:24284]

Sub-pathway: L-methionine from L-homocysteine (MetH route)
Step 1 of 1: methionine synthase (EC 2.1.1.13). Genes: PKOR_05880 (A0A0E3ZE04)
  (6S)-5-methyl-5,6,7,8-tetrahydrofolate + L-homocysteine = (6S)-5,6,7,8-tetrahydrofolate + L-methionine [RHEA:11172]

Sub-pathway: O-acetyl-L-homoserine from L-homoserine
Step 1 of 1: homoserine O-acetyltransferase (EC 2.3.1.31). Genes: metXA (PKOR_12720, A0A0E3ZEK9)
  L-homoserine + acetyl-CoA = O-acetyl-L-homoserine + CoA [RHEA:13701]

Pathway: L-methionine biosynthesis via de novo pathway (amino-acid biosynthesis) in Pontibacter korlensis.
